One subsystem of Gut microbiome atlas model msp_2006, a genome-scale metabolic model of unclassified Ruminococcus (metagenomic species pangenome msp_2006): 11 reactions.
The model file names no subsystems; reactions are grouped by the subsystem or pathway that their identifiers have in BiGG, VMH, KEGG or MetaCyc, so a group may be only a fragment of its pathway.

reaction | equation | compartment | EC | gene rule | PMID
L-Valine:pyruvate aminotransferase | Pyruvate + L-Valine <-> L-Alanine + 3-Methyl-2-oxobutanoate | cytosol | 2.6.1.66 | - | -
3-Carboxy-3-hydroxy-4-methylpentanoate 3-methyl-2-oxobutanoate-lyase | H2O + Acetyl-CoA + 3-Methyl-2-oxobutanoate -> CoA + H+ + 2-Isopropylmalate | cytosol | 2.3.3.13, 4.1.3.12 | - | -
2-Isopropylmalate hydro-lyase | 2-Isopropylmalate <-> H2O + 2-Isopropylmaleate | cytosol | 4.2.1.33 | - | -
3-Isopropylmalate hydro-lyase | 3-Isopropylmalate <-> H2O + 2-Isopropylmaleate | cytosol | 4.2.1.33 | - | -
(R)-2-Methylmalate hydro-lyase | D-Citramalate <-> H2O + Citraconate | cytosol | 4.2.1.35 | - | -
rxn02751 | H2O + Citraconate <-> D-erythro-3-Methylmalate | cytosol | - | - | -
(R)-2,3-Dihydroxy-3-methylbutanoate:NADP+ oxidoreductase | NADPH + H+ + 2-Oxo-3-hydroxyisovalerate -> NADP + 2,3-Dihydroxy-isovalerate | cytosol | 1.1.1.86 | - | -
2-aceto-2-hydroxybutanoate synthase | Pyruvate + H+ + 2-Oxobutyrate -> CO2 + 2-Aceto-2-hydroxybutanoate | cytosol | 4.1.3.18 | - | -
(S)-2-Aceto-2-hydroxybutanoate:NADP+ oxidoreductase (isomerizing) | 2-Aceto-2-hydroxybutanoate <-> (R)-3-Hydroxy-3-methyl-2-oxopentanoate | cytosol | 1.1.1.86, 5.4.99.3 | - | -
(R)-2,3-Dihydroxy-3-methylpentanoate:NADP+ oxidoreductase | NADPH + H+ + (R)-3-Hydroxy-3-methyl-2-oxopentanoate -> NADP + 2,3-Dihydroxy-3-methylvalerate | cytosol | 1.1.1.86 | - | -
(R)-2,3-Dihydroxy-3-methylpentanoate hydro-lyase | 2,3-Dihydroxy-3-methylvalerate -> H2O + 3MOP | cytosol | 4.2.1.9 | - | -

Subsystem: Valine, leucine and isoleucine biosynthesis